Upstream protein: Ifna16
Organism: Mus musculus (translated from human by orthology)
Modification: phosphorylation
Evidence: text mining, prediction, high-throughput screens or automatic expansion of pathway diagrams; not curated as such by hand; the effect may be indirect

Proteins and sites reported downstream:
- Stat1: Tyr701 [Sparser; PMID 22306001]; Ser727 [RLIMS-P; PMID 22435755]
- Stat2: Tyr689 [Sparser; PMID 22306001]